Pathway: Carbon fixation in photosynthetic organisms - Empedobacter haloabium
KEGG pathway ehb00710
Organism: Empedobacter haloabium (Prokaryotes > Bacteria > Betaproteobacteria > unclassified Telluria group)
Derived from the reference map by orthology, which does not show that the pathway is active here.
Class: Metabolism > Energy metabolism

CAM (Crassulacean acid metabolism), dark (module M00168, complete in this genome)
1. Phosphoenolpyruvate + CO2 => Oxaloacetate. Orthophosphate + Oxaloacetate <=> H2O + Phosphoenolpyruvate + CO2 (R00345, EC 4.1.1.31). Catalysed by phosphoenolpyruvate carboxylase: ppc (E7V67_008395).
2. Oxaloacetate => (S)-Malate. (S)-Malate + NAD+ <=> Oxaloacetate + NADH + H+ (R00342, EC 1.1.1.37). Catalysed by malate dehydrogenase: E7V67_019110.

Reductive pentose phosphate cycle (Calvin cycle) (module M00165, partly present)
1. CO2 + D-Ribulose 1,5-bisphosphate => 3-Phospho-D-glycerate. Reaction R00024. No gene is listed for this step.
2. 3-Phospho-D-glycerate => 3-Phospho-D-glyceroyl phosphate. ATP + 3-Phospho-D-glycerate <=> ADP + 3-Phospho-D-glyceroyl phosphate (R01512, EC 2.7.2.3). Catalysed by phosphoglycerate kinase: E7V67_001655.
3. 3-Phospho-D-glyceroyl phosphate => D-Glyceraldehyde 3-phosphate. D-Glyceraldehyde 3-phosphate + Orthophosphate + NAD+ <=> 3-Phospho-D-glyceroyl phosphate + NADH + H+ (R01061, EC 1.2.1.12). Catalysed by glyceraldehyde 3-phosphate dehydrogenase (phosphorylating): gap (E7V67_005135).
4. D-Glyceraldehyde 3-phosphate <=> Glycerone phosphate (R01015, EC 5.3.1.1). Catalysed by triosephosphate isomerase (TIM): tpiA (E7V67_018320).
5. D-Glyceraldehyde 3-phosphate + Glycerone phosphate => D-Fructose 1,6-bisphosphate. D-Fructose 1,6-bisphosphate <=> Glycerone phosphate + D-Glyceraldehyde 3-phosphate (R01068, EC 4.1.2.13). Catalysed by fructose-bisphosphate aldolase, class II: fba (E7V67_001665).
6. D-Fructose 1,6-bisphosphate => D-Fructose 6-phosphate. D-Fructose 1,6-bisphosphate + H2O <=> D-Fructose 6-phosphate + Orthophosphate (R00762, EC 3.1.3.11). Catalysed by fructose-1,6-bisphosphatase I: E7V67_021800.
7. D-Fructose 6-phosphate + D-Glyceraldehyde 3-phosphate <=> D-Erythrose 4-phosphate + D-Xylulose 5-phosphate (R01067, EC 2.2.1.1). Catalysed by transketolase: tkt (E7V67_005130).
8. D-Erythrose 4-phosphate + Glycerone phosphate => Sedoheptulose 1,7-bisphosphate. Sedoheptulose 1,7-bisphosphate <=> Glycerone phosphate + D-Erythrose 4-phosphate (R01829, EC 4.1.2.13). Catalysed by fructose-bisphosphate aldolase, class II: fba.
9. From the product of step 7: D-Erythrose 4-phosphate + D-Fructose 6-phosphate => Sedoheptulose 7-phosphate + D-Glyceraldehyde 3-phosphate. Sedoheptulose 7-phosphate + D-Glyceraldehyde 3-phosphate <=> D-Erythrose 4-phosphate + D-Fructose 6-phosphate (R08575, EC 2.2.1.2). Catalysed by transaldolase: tal (E7V67_020355).
10. From the product of step 8: Sedoheptulose 1,7-bisphosphate => Sedoheptulose 7-phosphate. Reaction R01845. No gene is listed for this step.
11. Sedoheptulose 7-phosphate + D-Glyceraldehyde 3-phosphate <=> D-Ribose 5-phosphate + D-Xylulose 5-phosphate (R01641, EC 2.2.1.1). Catalysed by transketolase: tkt.
12. D-Ribose 5-phosphate <=> D-Ribulose 5-phosphate (R01056, EC 5.3.1.6). Catalysed by ribose 5-phosphate isomerase A: rpiA (E7V67_020170).
13. From the product of step 11: D-Xylulose 5-phosphate => D-Ribulose 5-phosphate. D-Ribulose 5-phosphate <=> D-Xylulose 5-phosphate (R01529, EC 5.1.3.1). Catalysed by ribulose-phosphate 3-epimerase: rpe (E7V67_023105).
14. D-Ribulose 5-phosphate => D-Ribulose 1,5-bisphosphate. Reaction R01523. No gene is listed for this step.

Further reactions
- (S)-Malate <=> Pyruvate + CO2. (S)-Malate + NADP+ <=> Pyruvate + CO2 + NADPH + H+ (R00216, EC 1.1.1.40). Catalysed by malate dehydrogenase (oxaloacetate-decarboxylating)(NADP+): E7V67_001820, E7V67_026490.

Compounds on the reference map, across all species
H2O; CO2; Pyruvate; Oxaloacetate; L-Alanine; L-Aspartate; Phosphoenolpyruvate; D-Fructose 6-phosphate; Glycerone phosphate; D-Ribose 5-phosphate; D-Glyceraldehyde 3-phosphate; (S)-Malate; 3-Phospho-D-glycerate; D-Ribulose 5-phosphate; D-Xylulose 5-phosphate; 3-Phospho-D-glyceroyl phosphate; D-Erythrose 4-phosphate; D-Fructose 1,6-bisphosphate; Sedoheptulose 1,7-bisphosphate; D-Ribulose 1,5-bisphosphate; Sedoheptulose 7-phosphate

Modules complete in this genome
- CAM (Crassulacean acid metabolism), dark (M00168)

Related pathways
- Glycolysis / Gluconeogenesis; Phenylalanine, tyrosine and tryptophan biosynthesis; Glyoxylate and dicarboxylate metabolism; Other carbon fixation pathways
